Fatty acid biosynthesis in Oleiphilus messinensis

Class: Lipid metabolism. Proteins placed by automatic annotation (unreviewed entries).

Member: enoyl-[acyl-carrier-protein] reductase (NADH) (EC 1.3.1.9). Genes: fabI (OLMES_3048, A0A1Y0I9F2)
  a 2,3-saturated acyl-[ACP] + NAD(+) = a (2E)-enoyl-[ACP] + NADH + H(+) [RHEA:10240]
Member: 3-oxoacyl-[acyl-carrier-protein] reductase (EC 1.1.1.100). Genes: fabG (OLMES_2224, A0A1Y0I772)
  a (3R)-hydroxyacyl-[ACP] + NADP(+) = a 3-oxoacyl-[ACP] + NADPH + H(+) [RHEA:17397]
Member: beta-ketoacyl-[acyl-carrier-protein] synthase I (EC 2.3.1.41). Genes: OLMES_1087 (A0A1Y0I3X4), OLMES_2595 (A0A1Y0IAZ6)
  a fatty acyl-[ACP] + malonyl-[ACP] + H(+) = a 3-oxoacyl-[ACP] + holo-[ACP] + CO2 [RHEA:22836]
  (3Z)-decenoyl-[ACP] + malonyl-[ACP] + H(+) = 3-oxo-(5Z)-dodecenoyl-[ACP] + holo-[ACP] + CO2 [RHEA:54940]
Member: beta-ketoacyl-[acyl-carrier-protein] synthase I (EC 2.3.1.41); beta-ketoacyl-[acyl-carrier-protein] synthase II (EC 2.3.1.179). Genes: OLMES_2226 (A0A1Y0IA75)
  a fatty acyl-[ACP] + malonyl-[ACP] + H(+) = a 3-oxoacyl-[ACP] + holo-[ACP] + CO2 [RHEA:22836]
  (9Z)-hexadecenoyl-[ACP] + malonyl-[ACP] + H(+) = 3-oxo-(11Z)-octadecenoyl-[ACP] + holo-[ACP] + CO2 [RHEA:55040]
Member: (phenol)carboxyphthiodiolenone synthase (EC 2.3.1.292). Genes: OLMES_2678 (A0A1Y0I8B1)
  17-(4-hydroxyphenyl)heptadecanoyl-[(phenol)carboxyphthiodiolenone synthase] + 2 (S)-methylmalonyl-CoA + 3 malonyl-CoA + 5 NADPH + 10 H(+) = C35-(phenol)carboxyphthiodiolenone-[(phenol)carboxyphthiodiolenone synthase] + 5 CO2 + 5 NADP(+) + 5 CoA + 2 H2O [RHEA:57756]
  19-(4-hydroxyphenyl)nonadecanoyl-[(phenol)carboxyphthiodiolenone synthase] + 2 (S)-methylmalonyl-CoA + 3 malonyl-CoA + 5 NADPH + 10 H(+) = C37-(phenol)carboxyphthiodiolenone-[(phenol)carboxyphthiodiolenone synthase] + 5 CO2 + 5 NADP(+) + 5 CoA + 2 H2O [RHEA:57760]
  docosanoyl-[(phenol)carboxyphthiodiolenone synthase] + 2 (S)-methylmalonyl-CoA + 3 malonyl-CoA + 5 NADPH + 10 H(+) = C34-carboxyphthiodiolenone-[(phenol)carboxyphthiodiolenone synthase] + 5 CO2 + 5 NADP(+) + 5 CoA + 2 H2O [RHEA:57752]
  icosanoyl-[(phenol)carboxyphthiodiolenone synthase] + 2 (S)-methylmalonyl-CoA + 3 malonyl-CoA + 5 NADPH + 10 H(+) = C32-carboxyphthiodiolenone-[(phenol)carboxyphthiodiolenone synthase] + 5 CO2 + 5 NADP(+) + 5 CoA + 2 H2O [RHEA:57748]
Other members. Genes: OLMES_1021 (A0A1Y0I3Q2), acpP (OLMES_1033, A0A1Y0I4I5), OLMES_1018 (A0A1Y0I6Q1), acpP (OLMES_2225, A0A1Y0I716), OLMES_2681 (A0A1Y0I8E3), acpP (OLMES_2814, A0A1Y0I8M8), OLMES_2680 (A0A1Y0I915), fabA2 (OLMES_2594, A0A1Y0IB50), acpP (OLMES_3769, A0A1Y0IC17), OLMES_4542 (A0A1Y0IDC0), fabA1 (OLMES_3772, A0A1Y0IEJ4)
